MapMan bin: Coenzyme metabolism > iron-sulfur cluster assembly machinery > mitochondrial ISC system > export machinery > sulfhydryl oxidase (ERV1)
Species: Brassica rapa
Database: MapMan bin assignment (PLAZA 5.0)
Identifier: 7.11.2.3.2
Parent bin: Coenzyme metabolism > iron-sulfur cluster assembly machinery > mitochondrial ISC system > export machinery

Genes assigned to this bin (1):
- BraA08t32384Z
